MapMan bin: Carbohydrate metabolism > starch metabolism > granule initiation > initiation factor (MFP1)
Species: Vanilla planifolia
Database: MapMan bin assignment (PLAZA 5.0)
Identifier: 3.2.1.4
Parent bin: Carbohydrate metabolism > starch metabolism > granule initiation

Genes assigned to this bin (1):
- HPP92_020045
